# Protein homeostasis > protein quality control > smallHsp holdase chaperone activities > class-C-III protein

Organism: Lonicera japonica
Source: MapMan bin assignment (PLAZA 5.0)

Genes assigned to this bin (1):
- Lj9C536T8

Identifier: 19.1.8.3
Parent bin: Protein homeostasis > protein quality control > smallHsp holdase chaperone activities
